A KEGG organism pathway
Organism: Vibrio aestuarianus 08_114_4T3 (Prokaryotes > Bacteria > other Gammaproteobacteria > Vibrionales)
Derived from the reference map by orthology, which does not show that the pathway is active here.
Only part of this genome's gene assignments is listed here.

## Reactions
UDP-N-acetyl-alpha-D-glucosamine => UDP-3-O-(3-hydroxytetradecanoyl)-N-acetylglucosamine. (3R)-3-Hydroxytetradecanoyl-[acyl-carrier protein] + UDP-N-acetyl-alpha-D-glucosamine <=> Acyl-carrier protein + UDP-3-O-(3-hydroxytetradecanoyl)-N-acetylglucosamine (R04567, EC 2.3.1.129). Catalysed by UDP-N-acetylglucosamine acyltransferase: lpxA (MCL31_10625).
UDP-3-O-(3-hydroxytetradecanoyl)-N-acetylglucosamine => UDP-3-O-(3-hydroxytetradecanoyl)-D-glucosamine. UDP-3-O-(3-hydroxytetradecanoyl)-N-acetylglucosamine + H2O <=> UDP-3-O-(3-hydroxytetradecanoyl)-D-glucosamine + Acetate (R04587, EC 3.5.1.108). Catalysed by UDP-3-O-[3-hydroxymyristoyl] N-acetylglucosamine deacetylase: lpxC (MCL31_09745).
UDP-2,3-bis(3-hydroxytetradecanoyl)glucosamine + Lipid X => Lipid A disaccharide. UDP-2,3-bis(3-hydroxytetradecanoyl)glucosamine + Lipid X <=> UDP + Lipid A disaccharide (R04606, EC 2.4.1.182). Catalysed by lipid-A-disaccharide synthase: lpxB (MCL31_10630).

This pathway is Lipopolysaccharide biosynthesis - Vibrio aestuarianus 08_114_4T3.
KEGG pathway vaes00540
Class: Metabolism > Glycan biosynthesis and metabolism
